coumarin biosynthesis (via 2-coumarate)

Organism: Manihot esculenta
Source: CassavaCyc table of unknown date (computationally predicted pathway/genome database)

Reactions in order:
1. H+ + trans-cinnamate + dioxygen + NADPH => H2O + NADP+ + 2-coumarate (EC 1.14.13.14; TRANS-CINNAMATE-2-MONOOXYGENASE-RXN)
   no enzyme is linked to this step in the database
2. UDP-α-D-glucose + 2-coumarate => H+ + trans-β-D-glucosyl-2-hydroxycinnamate + UDP (EC 2.4.1.114; 2.4.1.114-RXN)
   enzyme: o-coumarate glucosyltransferase, encoded by Manes.05G116300, Manes.07G073100, Manes.07G073500, Manes.07G076300, Manes.10G034200, Manes.10G077000, Manes.10G077900, Manes.10G078000, Manes.10G078100
3. trans-β-D-glucosyl-2-hydroxycinnamate => cis-β-D-glucosyl-2-hydroxycinnamate (EC 5.2.1; RXN-8035)
   no enzyme is linked to this step in the database
4. cis-β-D-glucosyl-2-hydroxycinnamate + H2O => coumarinate + D-glucopyranose (EC 3.2.1.21; RXN-8036)
   enzyme: "coumarinic acid glucoside β-glucosidase", encoded by Manes.03G149100, Manes.15G052000
5. H+ + coumarinate => coumarin + H2O (RXN-8037; spontaneous)

Genes (11): Manes.05G116300, Manes.07G073100, Manes.07G073500, Manes.07G076300, Manes.10G034200, Manes.10G077000, Manes.10G077900, Manes.10G078000, Manes.10G078100, Manes.03G149100, Manes.15G052000

Identifier: PWY-5176
Pathway class: Coumarins Biosynthesis
Linked pathways: trans-cinnamate -> phenylpropanoid biosynthesis, initial reactions
Evidence in the reference record: experimental
References: PMID 15579073, 16472213, 15579072, 4153528, 13917373, 16661155, 14458750, 13753452, 5921806, 16656000, 5836500, 16662108, 13673026

Summary (from the reference record of this pathway):
ARACYC The presence of this pathway in Arabidopsis has been inferred based on the observation of o- and p-coumarate in Arabidopsis metabolite profilies (Sumner, personal communication). METACYC General background: A widespread group of phenolics in plants termed coumarins constitute lactones of phenylpropanoids with a 2H-benzopyran-2-one nucleus. At least 1000 natural occurring coumarins, among them about 300 simple coumarins have been found in many families of higher plants with an especially high number of structural variations encountered in the Apiaceae. The biosynthesis of the simplest member described in this pathway, i.e. coumarin represents both the specific compound and serves as an eponym of the entire compound class. Coumarin belongs to the most common coumarins in plants. The numerous pharmacological and physiological effects of coumarin and its more complex derivatives such as the furanocoumarins and prenylated coumarins have drawn significant interest of researchers across different scientific areas. Coumarins are known to exhibit anti-inflammatory as well as antioxidant activities and often serve as model compounds for synthetic drugs [PMID 15579073] [PMID 16472213]. Moreover, extensive research into their pharmacological and therapeutic properties for many years has resulted in the acknowledgment of their therapeutic role in the treatment of cancer [PMID 15579072]. About the pathway: In contrast to most of the coumarins, which are biosynthesized through 4-coumaric acid and umbelliferone, the formation of coumarin occurs via 2-coumaric acid [PMID 4153528]. In general phenylalanine and trans-cinnamic acid are considered the precursor for the coumarin biosynthesis but Stoker [PMID 13917373] also reported the formation of coumarin from cis-cinnamic acid. Although free coumarin is found in small amounts in plants their β-glucoside(s) is the predominant accumulating compound. The corresponding glucosyltransferase has been partially purified from and characterized in Melilotus alba [PMID 16661155]. Interestingly, the formed trans-2-coumarate β-D-glucoside was not accepted as substrate for the subsequent β-glucosidase reaction. The enzyme only catalyzed the cis-isomer, i.e. coumarinic acid β-D-glucoside (also referred to as bound coumarin - [PMID 14458750]) forming coumarinate [PMID 13753452]. The way the isomerization occurs is not entirely resolved. While there is strong evidence that the trans-cis isomerization occurs spontaneously by means of UV-light [PMID 5921806] [PMID 16656000] the existence of a light-induced isomerase enzyme system has not been ruled out. Stoker [PMID 5836500] presented evidence for the involvement of an isomerase system in this process and found that plants kept in daylight or in the dark did not significantly differ with regard to the amount of coumarin. The last step of the pathway is the spontaneous lactonization of coumarinate forming coumarin. The typical 'hay' smell of coumarin is only found when plants are wounded. It has been established that the glucosylated coumarins accumulate in the vacuole while the β-glucosidase is located to the extraplasmatic space [PMID 16662108]. Hence, the physical contact of the enzyme and its substrate (coumarin glucosides) only occurs after the breakup of the cell and its organelles. Coumarin itself is not a dead end product but is rather readily further metabolized [PMID 13673026].
